# Redox homeostasis > thiol-based redox regulation > thioredoxin reductase activities > ferredoxin-dependent thioredoxin reductase (FTR) complex

Organism: Oryza sativa ssp. indica
Source: MapMan bin assignment (PLAZA 5.0)

Redox homeostasis > thiol-based redox regulation > thioredoxin reductase activities > ferredoxin-dependent thioredoxin reductase (FTR) complex > subunit alpha (1):
- OsR498G0408944800.01

Redox homeostasis > thiol-based redox regulation > thioredoxin reductase activities > ferredoxin-dependent thioredoxin reductase (FTR) complex > subunit beta (1):
- OsR498G0916826900.01

Identifier: 10.4.1.2
Parent bin: Redox homeostasis > thiol-based redox regulation > thioredoxin reductase activities
Child terms with annotated genes: Redox homeostasis > thiol-based redox regulation > thioredoxin reductase activities > ferredoxin-dependent thioredoxin reductase (FTR) complex > subunit alpha (1); Redox homeostasis > thiol-based redox regulation > thioredoxin reductase activities > ferredoxin-dependent thioredoxin reductase (FTR) complex > subunit beta (1)
